MapMan bin: RNA processing > RNA modification > tRNA maturation > tRNA methylation > TRM11-TRM112 tRNA guanine-methyltransferase complex > component TRM112
Species: Cucumis sativus
Database: MapMan bin assignment (MapMan store resource 536)
Identifier: 16.2.4.12.5.2
Parent bin: RNA processing > RNA modification > tRNA maturation > tRNA methylation > TRM11-TRM112 tRNA guanine-methyltransferase complex

Genes assigned to this bin (1):
- csav3_2g029680
